A KEGG organism pathway
Organism: Vibrio navarrensis (Prokaryotes > Bacteria > other Gammaproteobacteria > Vibrio)
The steps and any description are KEGG's general ones. This genome's genes are matched to them by orthology.
Only part of this genome's gene assignments is listed here.

[Reactions]
- UDP-N-acetyl-alpha-D-glucosamine => UDP-N-acetyl-3-(1-carboxyvinyl)-D-glucosamine. Phosphoenolpyruvate + UDP-N-acetyl-alpha-D-glucosamine <=> UDP-N-acetyl-3-(1-carboxyvinyl)-D-glucosamine + Orthophosphate (R00660, EC 2.5.1.7). Catalysed by UDP-N-acetylglucosamine 1-carboxyvinyltransferase: murA (IF132_17320).
- UDP-N-acetyl-3-(1-carboxyvinyl)-D-glucosamine => UDP-N-acetylmuramate. UDP-N-acetylmuramate + NAD+ <=> UDP-N-acetyl-3-(1-carboxyvinyl)-D-glucosamine + NADH + H+ (R03191, EC 1.3.1.98). Catalysed by UDP-N-acetylmuramate dehydrogenase: murB (IF132_16130).
- UDP-N-acetylmuramate => UDP-N-acetylmuramoyl-L-alanine. ATP + UDP-N-acetylmuramate + L-Alanine <=> ADP + Orthophosphate + UDP-N-acetylmuramoyl-L-alanine (R03193, EC 6.3.2.8). Catalysed by UDP-N-acetylmuramate--alanine ligase: murC (IF132_12895).
- UDP-N-acetylmuramoyl-L-alanine => UDP-N-acetylmuramoyl-L-alanyl-D-glutamate. ATP + UDP-N-acetylmuramoyl-L-alanine + D-Glutamate <=> ADP + Orthophosphate + UDP-N-acetylmuramoyl-L-alanyl-D-glutamate (R02783, EC 6.3.2.9). Catalysed by UDP-N-acetylmuramoylalanine--D-glutamate ligase: IF132_12910.
- UDP-N-acetylmuramoyl-L-alanyl-gamma-D-glutamyl-L-lysine + D-Alanyl-D-alanine => UDPMurNAc(oyl-L-Ala-D-gamma-Glu-L-Lys-D-Ala-D-Ala). ATP + UDP-N-acetylmuramoyl-L-alanyl-gamma-D-glutamyl-L-lysine + D-Alanyl-D-alanine <=> ADP + Orthophosphate + UDPMurNAc(oyl-L-Ala-D-gamma-Glu-L-Lys-D-Ala-D-Ala) (R04573, EC 6.3.2.10). Catalysed by UDP-N-acetylmuramoyl-tripeptide--D-alanyl-D-alanine ligase: murF (IF132_12920).
- UDPMurNAc(oyl-L-Ala-D-gamma-Glu-L-Lys-D-Ala-D-Ala) + di-trans,poly-cis-Undecaprenyl phosphate => MurAc(oyl-L-Ala-D-gamma-Glu-L-Lys-D-Ala-D-Ala)-diphospho-undecaprenol. UDPMurNAc(oyl-L-Ala-D-gamma-Glu-L-Lys-D-Ala-D-Ala) + di-trans,poly-cis-Undecaprenyl phosphate <=> UMP + MurAc(oyl-L-Ala-D-gamma-Glu-L-Lys-D-Ala-D-Ala)-diphospho-undecaprenol (R05629, EC 2.7.8.13). Catalysed by phospho-N-acetylmuramoyl-pentapeptide-transferase: mraY (IF132_12915).
- MurAc(oyl-L-Ala-D-gamma-Glu-L-Lys-D-Ala-D-Ala)-diphospho-undecaprenol => Undecaprenyl-diphospho-N-acetylmuramoyl-(N-acetylglucosamine)-L-alanyl-gamma-D-glutamyl-L-lysyl-D-alanyl-D-alanine. MurAc(oyl-L-Ala-D-gamma-Glu-L-Lys-D-Ala-D-Ala)-diphospho-undecaprenol + UDP-N-acetyl-alpha-D-glucosamine <=> Undecaprenyl-diphospho-N-acetylmuramoyl-(N-acetylglucosamine)-L-alanyl-gamma-D-glutamyl-L-lysyl-D-alanyl-D-alanine + UDP (R05662, EC 2.4.1.227). Catalysed by UDP-N-acetylglucosamine--N-acetylmuramyl-(pentapeptide) pyrophosphoryl-undecaprenol N-acetylglucosamine transferase: murG (IF132_12900).
- UDP-N-acetylmuramoyl-L-alanyl-D-glutamate => UDP-N-acetylmuramoyl-L-alanyl-gamma-D-glutamyl-meso-2,6-diaminopimelate. ATP + UDP-N-acetylmuramoyl-L-alanyl-D-glutamate + meso-2,6-Diaminoheptanedioate <=> ADP + Orthophosphate + UDP-N-acetylmuramoyl-L-alanyl-gamma-D-glutamyl-meso-2,6-diaminopimelate (R02788, EC 6.3.2.13). Catalysed by UDP-N-acetylmuramoyl-L-alanyl-D-glutamate--2,6-diaminopimelate ligase: murE (IF132_12925).
- UDP-N-acetylmuramoyl-L-alanyl-gamma-D-glutamyl-meso-2,6-diaminopimelate + D-Alanyl-D-alanine => UDP-N-acetylmuramoyl-L-alanyl-D-glutamyl-6-carboxy-L-lysyl-D-alanyl-D-alanine. ATP + UDP-N-acetylmuramoyl-L-alanyl-gamma-D-glutamyl-meso-2,6-diaminopimelate + D-Alanyl-D-alanine <=> ADP + Orthophosphate + UDP-N-acetylmuramoyl-L-alanyl-D-glutamyl-6-carboxy-L-lysyl-D-alanyl-D-alanine (R04617, EC 6.3.2.10). Catalysed by UDP-N-acetylmuramoyl-tripeptide--D-alanyl-D-alanine ligase: murF.
- UDP-N-acetylmuramoyl-L-alanyl-D-glutamyl-6-carboxy-L-lysyl-D-alanyl-D-alanine + di-trans,poly-cis-Undecaprenyl phosphate => Undecaprenyl-diphospho-N-acetylmuramoyl-L-alanyl-D-glutamyl-meso-2,6-diaminopimeloyl-D-alanyl-D-alanine. UDP-N-acetylmuramoyl-L-alanyl-D-glutamyl-6-carboxy-L-lysyl-D-alanyl-D-alanine + di-trans,poly-cis-Undecaprenyl phosphate <=> UMP + Undecaprenyl-diphospho-N-acetylmuramoyl-L-alanyl-D-glutamyl-meso-2,6-diaminopimeloyl-D-alanyl-D-alanine (R05630, EC 2.7.8.13). Catalysed by phospho-N-acetylmuramoyl-pentapeptide-transferase: mraY.
- Undecaprenyl-diphospho-N-acetylmuramoyl-L-alanyl-D-glutamyl-meso-2,6-diaminopimeloyl-D-alanyl-D-alanine => Undecaprenyl-diphospho-N-acetylmuramoyl-(N-acetylglucosamine)-L-alanyl-D-glutamyl-meso-2,6-diaminopimeloyl-D-alanyl-D-alanine. Undecaprenyl-diphospho-N-acetylmuramoyl-L-alanyl-D-glutamyl-meso-2,6-diaminopimeloyl-D-alanyl-D-alanine + UDP-N-acetyl-alpha-D-glucosamine <=> Undecaprenyl-diphospho-N-acetylmuramoyl-(N-acetylglucosamine)-L-alanyl-D-glutamyl-meso-2,6-diaminopimeloyl-D-alanyl-D-alanine + UDP (R05032, EC 2.4.1.227). Catalysed by UDP-N-acetylglucosamine--N-acetylmuramyl-(pentapeptide) pyrophosphoryl-undecaprenol N-acetylglucosamine transferase: murG.
- UDP-N-acetyl-3-(1-carboxyvinyl)-D-glucosamine => UDP-N-acetylmuramate. UDP-N-acetylmuramate + NADP+ <=> UDP-N-acetyl-3-(1-carboxyvinyl)-D-glucosamine + NADPH + H+ (R03192, EC 1.3.1.98). Catalysed by UDP-N-acetylmuramate dehydrogenase: murB.
- D-Alanine <=> D-Alanyl-D-alanine. ATP + 2 D-Alanine <=> ADP + Orthophosphate + D-Alanyl-D-alanine (R01150, EC 6.3.2.4). Catalysed by D-alanine-D-alanine ligase: IF132_04020.
- di-trans,poly-cis-Undecaprenyl diphosphate => di-trans,poly-cis-Undecaprenyl phosphate. di-trans,poly-cis-Undecaprenyl diphosphate + H2O <=> di-trans,poly-cis-Undecaprenyl phosphate + Orthophosphate (R05627, EC 3.6.1.27). Catalysed by undecaprenyl-diphosphatase: IF132_13115.

[Other genes on the map]
- ftsW (IF132_12905): peptidoglycan glycosyltransferase [K03588; EC 2.4.99.28]
- mrcB (IF132_18460): penicillin-binding protein 1B [K05365; EC 2.4.99.28, 3.4.16.4]
- mrdA (IF132_11720): penicillin-binding protein 2 [K05515; EC 3.4.16.4]
- rodA (IF132_11725): peptidoglycan glycosyltransferase [K05837; EC 2.4.99.28]
- IF132_11735: serine hydrolase [K07258; EC 3.4.16.4]
- dacB (IF132_18665): serine-type D-Ala-D-Ala carboxypeptidase/endopeptidase (penicillin-binding protein 4) [K07259; EC 3.4.16.4, 3.4.21.-]

The pathway described above: Peptidoglycan biosynthesis - Vibrio navarrensis
KEGG pathway vnv00550
Class: Metabolism > Glycan biosynthesis and metabolism
